Pentose phosphate pathway in Halorubrum coriense DSM 10284

Class: Carbohydrate degradation. Proteins placed by automatic annotation (unreviewed entries).

Sub-pathway: D-ribose 5-phosphate from D-ribulose 5-phosphate (non-oxidative stage)
Step 1 of 1: ribose-5-phosphate isomerase (EC 5.3.1.6). Genes: rpiA (C464_12530, M0EEJ5)
  aldehydo-D-ribose 5-phosphate = D-ribulose 5-phosphate [RHEA:14657]

Sub-pathway: D-ribulose 5-phosphate from D-glucose 6-phosphate (oxidative stage)
Step 1 of 3: glucose-6-phosphate dehydrogenase [NAD(P)(+)] (EC 1.1.1.363). Genes: C464_00399 (M0EZH4)
  D-glucose 6-phosphate + NAD(+) = 6-phospho-D-glucono-1,5-lactone + NADH + H(+) [RHEA:38215]

Not placed at a step:
Member: phosphogluconate dehydrogenase (NAD(+)-dependent, decarboxylating) (EC 1.1.1.343). Genes: C464_04588 (M0ER14)
  6-phospho-D-gluconate + NAD(+) = D-ribulose 5-phosphate + CO2 + NADH [RHEA:33023]
